# Phytohormone action > strigolactone > biosynthesis > carotenoid isomerase (DWARF27)

Organism: Ananas comosus
Source: MapMan bin assignment (PLAZA 5.0)

Genes assigned to this bin (1):
- Aco000213

Identifier: 11.9.1.1
Parent bin: Phytohormone action > strigolactone > biosynthesis
